# Arachidonic acid metabolism - Ctenopharyngodon idella (grass carp)
KEGG pathway cide00590
Organism: Ctenopharyngodon idella (grass carp) (Eukaryotes > Animals > Fishes > Cypriniformes)
Derived from the reference map by orthology, which does not show that the pathway is active here.
Class: Metabolism > Lipid metabolism

## Reactions
  Phosphatidylcholine <=> Arachidonate. Phosphatidylcholine + H2O <=> 1-Acyl-sn-glycero-3-phosphocholine + Arachidonate (R01317, EC 3.1.1.4). Catalysed by secretory phospholipase A2: proca1 (127495945), pla2g10 (127509195), pla2g12a (127512029), 127517530, 127517531, pla2g3 (127520664), pla2g12b (127525269); phospholipase B1, membrane-associated: plb1 (127498944); cytosolic phospholipase A2: 127495782, 127498743, pla2g4f.1 (127498856), pla2g4f.2 (127498857), pla2g4ab (127502123), 127512115, 127512273, 127512906, 127512908, 127513086, 127513088, 127513089, 127513090, 127513122, 127513529; calcium-independent phospholipase A2: pla2g6 (127520312); HRAS-like suppressor 3: 127500645, 127525640.
  Arachidonate => Prostaglandin G2. Arachidonate + 2 Oxygen <=> Prostaglandin G2 (R01590, EC 1.14.99.1). Catalysed by prostaglandin-endoperoxide synthase 1: ptgs1 (127513179); prostaglandin-endoperoxide synthase 2: 127494950, ptgs2b (127502124), 127522420.
  Prostaglandin G2 => Prostaglandin H2. Prostaglandin H2 + Acceptor + H2O <=> Prostaglandin G2 + Reduced acceptor (R00073, EC 1.14.99.1). Catalysed by prostaglandin-endoperoxide synthase 1: ptgs1; prostaglandin-endoperoxide synthase 2: 127494950, ptgs2b, 127522420.
  Prostaglandin F2alpha => 15-Keto-prostaglandin F2alpha. Prostaglandin F2alpha + NAD+ <=> 15-Keto-prostaglandin F2alpha + NADH + H+ (R02683, EC 1.1.1.141). Catalysed by 15-hydroxyprostaglandin dehydrogenase (NAD): zgc:56585 (127503558), hpgd (127518451).
  Prostaglandin H2 <=> Prostaglandin E2 (R02265, EC 5.3.99.3). Catalysed by microsomal prostaglandin-E synthase 2: ptgesl (127517966); microsomal prostaglandin-E synthase 1: ptges (127513471); cytosolic prostaglandin-E synthase: ptges3a (127504679).
  Prostaglandin E2 => (5Z,13E)-11alpha-Hydroxy-9,15-dioxoprost-5,13-dienoate. Prostaglandin E2 + NAD+ <=> (5Z,13E)-11alpha-Hydroxy-9,15-dioxoprost-5,13-dienoate + NADH + H+ (R02580, EC 1.1.1.141). Catalysed by 15-hydroxyprostaglandin dehydrogenase (NAD): zgc:56585, hpgd.
  (5Z,13E)-11alpha-Hydroxy-9,15-dioxoprost-5,13-dienoate => (5Z)-11alpha-Hydroxy-9,15-dioxoprostanoate. (5Z)-11alpha-Hydroxy-9,15-dioxoprostanoate + NAD+ <=> (5Z,13E)-11alpha-Hydroxy-9,15-dioxoprost-5,13-dienoate + NADH + H+ (R04556, EC 1.3.1.48). Catalysed by prostaglandin reductase 1: ptgr1.1 (127516246), 127516248; prostaglandin reductase 2: ptgr2 (127498264).
  (5Z,13E)-11alpha-Hydroxy-9,15-dioxoprost-5,13-dienoate => (5Z)-11alpha-Hydroxy-9,15-dioxoprostanoate. (5Z)-11alpha-Hydroxy-9,15-dioxoprostanoate + NADP+ <=> (5Z,13E)-11alpha-Hydroxy-9,15-dioxoprost-5,13-dienoate + NADPH + H+ (R04557, EC 1.3.1.48). Catalysed by prostaglandin reductase 1: ptgr1.1, 127516248; prostaglandin reductase 2: ptgr2.
  Prostaglandin E2 => Prostaglandin F2alpha. Prostaglandin F2alpha + NADP+ <=> Prostaglandin E2 + NADPH + H+ (R02581, EC 1.1.1.184, 1.1.1.189). Catalysed by carbonyl reductase 1: cbr1l (127503586), cbr1 (127513696).
  Prostaglandin H2 <=> Prostaglandin D2 (R02266, EC 5.3.99.2). Catalysed by prostaglandin-H2 D-isomerase: 127498404, 127505814, zgc:153704 (127512284).
  Prostaglandin H2 <=> Prostaglandin I2 (R02267, EC 5.3.99.4). Catalysed by prostacyclin synthase: ptgis (127514942).
  Prostaglandin H2 <=> Thromboxane A2 (R02268, EC 5.3.99.5). Catalysed by thromboxane-A synthase: tbxas1 (127499453).
  Prostaglandin H2 => Prostaglandin F2alpha. Thioredoxin + Prostaglandin H2 <=> Thioredoxin disulfide + Prostaglandin F2alpha (R09506, EC 1.11.1.20). Catalysed by prostamide/prostaglandin F2alpha synthase: prxl2b (127522339).
  Arachidonate => 15(S)-HPETE. Arachidonate + Oxygen <=> 15(S)-HPETE (R01593, EC 1.13.11.33). Catalysed by arachidonate 15-lipoxygenase (second type) / 8-lipoxygenase (S-type): 127494873.
  15(S)-HPETE => (15S)-15-Hydroxy-5,8,11-cis-13-trans-eicosatetraenoate. 2 Glutathione + 15(S)-HPETE <=> Glutathione disulfide + (15S)-15-Hydroxy-5,8,11-cis-13-trans-eicosatetraenoate + H2O (R07035, EC 1.11.1.12). Catalysed by phospholipid-hydroperoxide glutathione peroxidase: gpx4b (127522684).
  15(S)-HPETE <=> 15H-11,12-EETA (R07042, EC 1.14.14.1). Catalysed by cytochrome P450 family 2 subfamily J: 127502658.
  15H-11,12-EETA => 11,12,15-THETA. 15H-11,12-EETA + H2O <=> 11,12,15-THETA (R07044, EC 1.14.14.1). Catalysed by cytochrome P450 family 2 subfamily J: 127502658.
  15(S)-HPETE <=> 11H-14,15-EETA (R07043, EC 1.14.14.1). Catalysed by cytochrome P450 family 2 subfamily J: 127502658.
  11H-14,15-EETA => 11,14,15-THETA. 11H-14,15-EETA + H2O <=> 11,14,15-THETA (R07045, EC 1.14.14.1). Catalysed by cytochrome P450 family 2 subfamily J: 127502658.
  Leukotriene A4 => Leukotriene B4. Leukotriene A4 + H2O <=> Leukotriene B4 (R03057, EC 3.3.2.6). Catalysed by leukotriene-A4 hydrolase: lta4h (127511537).
  Leukotriene B4 => 12-Keto-leukotriene B4. Leukotriene B4 + NAD+ <=> 12-Keto-leukotriene B4 + H+ + NADH (R03863, EC 1.3.1.48). Catalysed by prostaglandin reductase 1: ptgr1.1, 127516248; prostaglandin reductase 2: ptgr2.
  Leukotriene B4 => 12-Keto-leukotriene B4. Leukotriene B4 + NADP+ <=> 12-Keto-leukotriene B4 + H+ + NADPH (R03864, EC 1.3.1.48). Catalysed by prostaglandin reductase 1: ptgr1.1, 127516248; prostaglandin reductase 2: ptgr2.
  Leukotriene A4 => Leukotriene C4. Leukotriene A4 + Glutathione <=> Leukotriene C4 (R03059, EC 4.4.1.20). Catalysed by leukotriene-C4 synthase: ltc4s (127494208).
  Leukotriene C4 => Leukotriene D4. Leukotriene C4 + H2O <=> Leukotriene D4 + L-Glutamate (R09875, EC 3.4.19.14). Catalysed by gamma-glutamyltranspeptidase / glutathione hydrolase / leukotriene-C4 hydrolase: ggt1b (127521794).
  5(S)-HPETE => 5(S)-HETE. 2 Glutathione + 5(S)-HPETE <=> Glutathione disulfide + 5(S)-HETE + H2O (R07034, EC 1.11.1.12). Catalysed by phospholipid-hydroperoxide glutathione peroxidase: gpx4b.
  Arachidonate => 12(S)-HPETE. Arachidonate + Oxygen <=> 12(S)-HPETE (R01596, EC 1.13.11.31). Catalysed by arachidonate 12-lipoxygenase: alox12 (127515195).
  12(S)-HPETE <=> Hepoxilin A3 (R07039, EC 5.4.4.7). Catalysed by hydroperoxy icosatetraenoate dehydratase/isomerase: si:dkey-17e16.9 (127504177).
  12(S)-HPETE <=> Hepoxilin B3 (R07040, EC 5.4.4.7). Catalysed by hydroperoxy icosatetraenoate dehydratase/isomerase: si:dkey-17e16.9.
  12(S)-HPETE => 12(S)-HETE. 2 Glutathione + 12(S)-HPETE <=> Glutathione disulfide + 12(S)-HETE + H2O (R13043, EC 1.11.1.12). Catalysed by phospholipid-hydroperoxide glutathione peroxidase: gpx4b.
  12(S)-HPETE => 12-OxoETE. 12(S)-HPETE <=> 12-OxoETE + H2O (R13045, EC 4.2.1.152). Catalysed by hydroperoxy icosatetraenoate dehydratase/isomerase: si:dkey-17e16.9.
  12(R)-HPETE => 12-OxoETE. 12(R)-HPETE <=> 12-OxoETE + H2O (R13044, EC 4.2.1.152). Catalysed by hydroperoxy icosatetraenoate dehydratase/isomerase: si:dkey-17e16.9.
  Arachidonate => 20-HETE. Arachidonate + [Reduced NADPH---hemoprotein reductase] + Oxygen <=> 20-HETE + [Oxidized NADPH---hemoprotein reductase] + H2O (R07041, EC 1.14.14.80). Catalysed by long-chain fatty acid omega-monooxygenase: cyp2u1 (127515627).
  Arachidonate => 19(S)-HETE. Arachidonate + [Reduced NADPH---hemoprotein reductase] + Oxygen <=> 19(S)-HETE + [Oxidized NADPH---hemoprotein reductase] + H2O (R07046, EC 1.14.14.1, 1.14.14.80). Catalysed by cytochrome P450 family 2 subfamily J: 127502658; long-chain fatty acid omega-monooxygenase: cyp2u1.
  Arachidonate => 14,15-EET. Arachidonate + Oxygen + NADPH + H+ <=> 14,15-EET + NADP+ + H2O (R07048, EC 1.14.14.1). Catalysed by cytochrome P450 family 2 subfamily J: 127502658.
  14,15-EET => 14,15-DHET. 14,15-EET + H2O <=> 14,15-DHET (R07108, EC 3.3.2.10). Catalysed by soluble epoxide hydrolase / lipid-phosphate phosphatase: ephx2 (127499108).
  Arachidonate => 11,12-EET. Arachidonate + Oxygen + NADPH + H+ <=> 11,12-EET + NADP+ + H2O (R07050, EC 1.14.14.1). Catalysed by cytochrome P450 family 2 subfamily J: 127502658.
  11,12-EET => 11,12-DHET. 11,12-EET + H2O <=> 11,12-DHET (R07109, EC 3.3.2.10). Catalysed by soluble epoxide hydrolase / lipid-phosphate phosphatase: ephx2.
  Arachidonate => 8,9-EET. Arachidonate + Oxygen + NADPH + H+ <=> 8,9-EET + NADP+ + H2O (R07051, EC 1.14.14.1). Catalysed by cytochrome P450 family 2 subfamily J: 127502658.
  8,9-EET => 8,9-DHET. 8,9-EET + H2O <=> 8,9-DHET (R07110, EC 3.3.2.10). Catalysed by soluble epoxide hydrolase / lipid-phosphate phosphatase: ephx2.
  Arachidonate => 5,6-EET. Arachidonate + Oxygen + NADPH + H+ <=> 5,6-EET + NADP+ + H2O (R07052, EC 1.14.14.1). Catalysed by cytochrome P450 family 2 subfamily J: 127502658.
  5,6-EET => 5,6-DHET. 5,6-EET + H2O <=> 5,6-DHET (R07111, EC 3.3.2.10). Catalysed by soluble epoxide hydrolase / lipid-phosphate phosphatase: ephx2.
  Arachidonate => 8(S)-HPETE. Arachidonate + Oxygen <=> 8(S)-HPETE (R07053, EC 1.13.11.-). Catalysed by arachidonate 15-lipoxygenase (second type) / 8-lipoxygenase (S-type): 127494873.
